Organism: Heterobasidion irregulare TC 32-1. Proteins placed by automatic annotation (unreviewed entries).

Member: 2-(3-amino-3-carboxypropyl)histidine synthase (EC 2.5.1.108). Genes: HETIRDRAFT_48027 (W4KDC0)
  L-histidyl-[translation elongation factor 2] + S-adenosyl-L-methionine = 2-[(3S)-amino-3-carboxypropyl]-L-histidyl-[translation elongation factor 2] + S-methyl-5'-thioadenosine + H(+) [RHEA:36783]
Member: diphthine methyl ester synthase (EC 2.1.1.314). Genes: HETIRDRAFT_127120 (W4JPM2)
  2-[(3S)-amino-3-carboxypropyl]-L-histidyl-[translation elongation factor 2] + 4 S-adenosyl-L-methionine = diphthine methyl ester-[translation elongation factor 2] + 4 S-adenosyl-L-homocysteine + 3 H(+) [RHEA:42652]
Member. Genes: HETIRDRAFT_327860 (W4JTL3)
  2 [3Fe-4S](0)-[protein] + 2 Fe(2+)-[Dph3] + NADH = 2 [4Fe-4S](1+)-[protein] + 2 [Dph3] + NAD(+) + H(+) [RHEA:71239]
  [3Fe-4S](1+)-[protein] + Fe(2+)-[Dph3] = [3Fe-4S](0)-[protein] + Fe(3+)-[Dph3] [RHEA:71235]
Other members. Genes: HETIRDRAFT_329093 (W4JSY3), HETIRDRAFT_308456 (W4KM09)

Pathway: peptidyl-diphthamide biosynthesis (protein modification) in Heterobasidion irregulare TC 32-1.
